Organism: Tarenaya hassleriana
Source: MapMan bin assignment (PLAZA 5.0)

Genes assigned to this bin (1):
- THA.LOC104821845

MapMan bin: Vesicle trafficking > post-Golgi trafficking > vesicle tethering > Golgin-mediated tethering > golgin (CASP)
Identifier: 22.3.4.10.2
Parent bin: Vesicle trafficking > post-Golgi trafficking > vesicle tethering > Golgin-mediated tethering
